One subsystem of Corynebacterium-Pseudopelargi (paromita98/RECONSTRUCTION-OF-GENOME-SCALE-METABOLIC-MODEL), a genome-scale metabolic model of Corynebacterium pseudopelargi: 5 reactions and 2 genes.

1. NAD+ phosphohydrolase, EC 3.6.1.23, 3.6.1.9, 3.6.1.19
   H2O + NAD → 2 H+ + AMP + Nicotinamide ribonucleotide  (cytosol)

2. ATP:nicotinamide-nucleotide adenylyltransferase, EC 2.7.7.18
   ATP + Nicotinamide ribonucleotide ⇌ PPi + NAD  (cytosol)
   Genes: NZ_CP033898_1_573096_573707

3. deamido-NAD+:ammonia ligase (AMP-forming), EC 6.3.1.5
   NH3 + ATP + Deamido-NAD → PPi + 2 H+ + NAD + AMP  (cytosol)
   Genes: NZ_CP033898_1_479416_478607

4. Deamino-NAD+ nucleotidohydrolase, EC 3.6.1.23, 3.6.1.9, 3.6.1.19
   H2O + Deamido-NAD → 2 H+ + AMP + Nicotinate ribonucleotide  (cytosol)

5. ATP:nicotinamide-nucleotide adenylyltransferase, EC 2.7.7.18
   ATP + Nicotinate ribonucleotide ⇌ PPi + Deamido-NAD  (cytosol)
   Genes: NZ_CP033898_1_573096_573707

Genes: NZ_CP033898_1_573096_573707, NZ_CP033898_1_479416_478607

Subsystem: NAD salvage pathway II (PNC IV cycle)